One subsystem of EMBL GEMs Lysinimicrobium pelophilum NBRC 109393, a genome-scale metabolic model of Lysinimicrobium pelophilum NBRC 109393: 19 reactions and 10 genes.
The model file names no subsystems; reactions are grouped by the subsystem or pathway that their identifiers have in BiGG, VMH, KEGG or MetaCyc, so a group may be only a fragment of its pathway.

reaction | equation | compartment | EC | gene rule | PMID
Calcium / sodium antiporter (1:1) | Calcium [cytosol] + Sodium [periplasm] <-> Sodium [cytosol] + Calcium [periplasm] | several | - | WP_062380029.1 | -
Chloride transport out via proton antiport (2:1) (periplasm) | H+ [cytosol] + 2 Chloride [periplasm] -> 2 Chloride [cytosol] + H+ [periplasm] | several | - | WP_082092370.1 | -
Magnesium (Mg+2) ABC transporter (ubtake, periplasm) | ATP [cytosol] + H2O [cytosol] + Magnesium [periplasm] -> ADP [cytosol] + H+ [cytosol] + Magnesium [cytosol] + Phosphate [cytosol] | several | 3.6.3.2 | WP_082092082.1 | -
Manganese (Mn+2) transport out via proton antiport (periplasm) | Mn2+ [cytosol] + H+ [periplasm] -> H+ [cytosol] + Mn2+ [periplasm] | several | - | WP_062380354.1 | -
Sodium transport out via proton antiport (cytoplasm to periplasm) | Sodium [cytosol] + H+ [periplasm] -> H+ [cytosol] + Sodium [periplasm] | several | - | WP_062381646.1 or WP_082092404.1 | -
Ammonia reversible transport (periplasm) | Ammonium [periplasm] <-> Ammonium [cytosol] | several | - | none (spontaneous) | -
Nitrite transport in via proton symport, reversible (periplasm) | H+ [periplasm] + Nitrite [periplasm] <-> H+ [cytosol] + Nitrite [cytosol] | several | - | WP_082092244.1 | -
O2 transport via diffusion (periplasm) | O2 [periplasm] <-> O2 [cytosol] | several | - | none (spontaneous) | -
Salmochelin S4 Fe III transport via ABC system periplasm | ATP [cytosol] + H2O [cytosol] + Salmochelin-S4-Fe-III [periplasm] -> ADP [cytosol] + H+ [cytosol] + Phosphate [cytosol] + Salmochelin-S4-Fe-III [cytosol] | several | - | - | -
Salmochelin S4 Fe III reduction Fe III unloading | Reduced FMN + 2 Salmochelin-S4-Fe-III -> 2 Fe2+ + FMN + 2 H+ + 2 Salmochelin-S4 | cytosol | - | - | -
Salmochelin S4 transport secretion periplasm | H+ [periplasm] + Salmochelin-S4 [periplasm] -> H+ [cytosol] + Salmochelin-S4 [extracellular space] | several | - | - | -
Cobalt (Co+2) transport out via proton antiport (periplasm) | Co2+ [cytosol] + H+ [periplasm] -> H+ [cytosol] + Co2+ [periplasm] | several | - | WP_062380354.1 | -
Cobalt transport in via permease (no H+) | Co2+ [periplasm] -> Co2+ [cytosol] | several | - | - | -
Potassium transport in via proton symport (periplasm) | H+ [periplasm] + Potassium [periplasm] -> H+ [cytosol] + Potassium [cytosol] | several | - | WP_062378173.1 | -
Potassium transport out via proton antiport (periplasm) | Potassium [cytosol] + H+ [periplasm] -> H+ [cytosol] + Potassium [periplasm] | several | - | WP_062381263.1 or WP_062381646.1 or WP_082092329.1 or WP_082092404.1 | -
Nickle (Ni+2) transport out via proton antiport (periplasm) | Nickel [cytosol] + H+ [periplasm] -> H+ [cytosol] + Nickel [periplasm] | several | - | WP_062380354.1 | -
Nickel (+2) transport in via permease (no H+) | Nickel [periplasm] -> Nickel [cytosol] | several | - | - | -
Zinc (Zn+2) transport out via proton antiport (periplasm) | Zinc [cytosol] + H+ [periplasm] -> H+ [cytosol] + Zinc [periplasm] | several | - | WP_062380354.1 | -
Zinc transport in via permease (no H+) | Zinc [periplasm] -> Zinc [cytosol] | several | - | - | -

Subsystem: Inorganic Ion Transport and Metabolism